# Carotenoid biosynthesis - Sphingomonas qomolangmaensis
KEGG pathway sqo00906
Organism: Sphingomonas qomolangmaensis (Prokaryotes > Bacteria > Alphaproteobacteria > Sphingomonas)
The steps and any description are KEGG's general ones. This genome's genes are matched to them by orthology.
Class: Metabolism > Metabolism of terpenoids and polyketides

Lycopene biosynthesis, geranylgeranyl-PP => lycopene (module M00097, complete in this genome)
1) Geranylgeranyl diphosphate => Prephytoene diphosphate. 2 Geranylgeranyl diphosphate <=> Diphosphate + Prephytoene diphosphate (R02065, EC 2.5.1.32). Catalysed by 15-cis-phytoene synthase: NMP03_12375.
2) Prephytoene diphosphate => 15-cis-Phytoene. Prephytoene diphosphate <=> Diphosphate + 15-cis-Phytoene (R04218, EC 2.5.1.32). Catalysed by 15-cis-phytoene synthase: NMP03_12375.
3) 15-cis-Phytoene => 15,9'-dicis-Phytofluene. Reaction R09653. No gene is listed for this step.
4) 15,9'-dicis-Phytofluene => 9,15,9'-tricis-zeta-Carotene. Reaction R09654. No gene is listed for this step.
5) 9,15,9'-tricis-zeta-Carotene => 9,9'-dicis-zeta-Carotene. Reaction R09655. No gene is listed for this step.
6) 9,9'-dicis-zeta-Carotene => 7,9,9'-tricis-Neurosporene. Reaction R09656. No gene is listed for this step.
7) 7,9,9'-tricis-Neurosporene => 7,9,7',9'-tetracis-Lycopene. Reaction R09658. No gene is listed for this step.
8) 7,9,7',9'-tetracis-Lycopene => Lycopene. Reaction R07512. No gene is listed for this step.
9) From the product of step 2: 15-cis-Phytoene => all-trans-Phytofluene. 15-cis-Phytoene + Acceptor <=> all-trans-Phytofluene + Reduced acceptor (R09692, EC 1.3.99.28, 1.3.99.29, 1.3.99.31). Catalysed by phytoene desaturase: NMP03_12385.
10) all-trans-Phytofluene => all-trans-zeta-Carotene. all-trans-Phytofluene + Acceptor <=> all-trans-zeta-Carotene + Reduced acceptor (R04787, EC 1.3.99.28, 1.3.99.29, 1.3.99.31). Catalysed by phytoene desaturase: NMP03_12385.
11) all-trans-zeta-Carotene => all-trans-Neurosporene. all-trans-zeta-Carotene + Reduced acceptor + Oxygen <=> all-trans-Neurosporene + 2 H2O + Acceptor (R04798, EC 1.3.99.26, 1.3.99.28, 1.3.99.31). Catalysed by phytoene desaturase: NMP03_12385.
12) all-trans-Neurosporene => Lycopene. all-trans-Neurosporene + Reduced acceptor + Oxygen <=> Lycopene + Acceptor + 2 H2O (R04800, EC 1.3.99.26, 1.3.99.31). Catalysed by phytoene desaturase: NMP03_12385.

Spirilloxanthin biosynthesis, bacteria, lycopene => spirilloxanthin (module M01039, complete in this genome)
1) Lycopene => 1-Hydroxy-1,2-dihydrolycopene. Lycopene + H2O <=> 1-Hydroxy-1,2-dihydrolycopene (R07519, EC 4.2.1.131). Catalysed by carotenoid 1,2-hydratase: NMP03_02100.
2) 1-Hydroxy-1,2-dihydrolycopene => 3,4-Dehydrorhodopin. 1-Hydroxy-1,2-dihydrolycopene + Acceptor <=> 3,4-Dehydrorhodopin + Reduced acceptor (R07520, EC 1.3.99.27). Catalysed by 1-hydroxycarotenoid 3,4-desaturase: crtI (NMP03_02105).
3) 3,4-Dehydrorhodopin => Anhydrorhodovibrin. 3,4-Dehydrorhodopin + S-Adenosyl-L-methionine <=> Anhydrorhodovibrin + S-Adenosyl-L-homocysteine (R07521, EC 2.1.1.210). Catalysed by demethylspheroidene O-methyltransferase: NMP03_02110.
4) Anhydrorhodovibrin => Rhodovibrin. Anhydrorhodovibrin + H2O <=> Rhodovibrin (R07522, EC 4.2.1.131). Catalysed by carotenoid 1,2-hydratase: NMP03_02100.
5) Rhodovibrin <=> Hydroxyspirilloxanthin (R07523, EC 1.3.99.27). Catalysed by 1-hydroxycarotenoid 3,4-desaturase: crtI.
6) Hydroxyspirilloxanthin => Spirilloxanthin. Hydroxyspirilloxanthin + S-Adenosyl-L-methionine <=> Spirilloxanthin + S-Adenosyl-L-homocysteine (R07524, EC 2.1.1.210). Catalysed by demethylspheroidene O-methyltransferase: NMP03_02110.

Zeaxanthin biosynthesis, lycopene => beta-carotene => zeaxanthin (module M01045, partly present)
1) Lycopene => gamma-Carotene. Reaction R05341. No gene is listed for this step.
2) gamma-Carotene => beta-Carotene. Reaction R03824. No gene is listed for this step.
3) beta-Carotene => beta-Cryptoxanthin. beta-Carotene + 2 Reduced ferredoxin + H+ + Oxygen <=> beta-Cryptoxanthin + 2 Oxidized ferredoxin + H2O (R07558, EC 1.14.15.24). Catalysed by beta-carotene 3-hydroxylase: NMP03_06675.
4) beta-Cryptoxanthin => Zeaxanthin. beta-Cryptoxanthin + 2 Reduced ferredoxin + H+ + Oxygen <=> Zeaxanthin + 2 Oxidized ferredoxin + H2O (R07559, EC 1.14.15.24). Catalysed by beta-carotene 3-hydroxylase: NMP03_06675.

Further reactions
  gamma-Carotene => 1'-Hydroxy-gamma-carotene. gamma-Carotene + H2O <=> 1'-Hydroxy-gamma-carotene (R07516, EC 4.2.1.131). Catalysed by carotenoid 1,2-hydratase: NMP03_02100.
  1'-Hydroxy-1',2'-dihydro-beta,psi-caroten-4'-one => Thiothece-474. 1'-Hydroxy-1',2'-dihydro-beta,psi-caroten-4'-one + S-Adenosyl-L-methionine <=> Thiothece-474 + S-Adenosyl-L-homocysteine (R12753, EC 2.1.1.210). Catalysed by demethylspheroidene O-methyltransferase: NMP03_02110.
  alpha-Carotene => Zeinoxanthin. alpha-Carotene + 2 Reduced ferredoxin + H+ + Oxygen <=> Zeinoxanthin + 2 Oxidized ferredoxin + H2O (R07530, EC 1.14.15.24). Catalysed by beta-carotene 3-hydroxylase: NMP03_06675.
  Canthaxanthin => Phoenicoxanthin. Canthaxanthin + 2 Reduced ferredoxin + H+ + Oxygen <=> Phoenicoxanthin + 2 Oxidized ferredoxin + H2O (R07568, EC 1.14.15.24). Catalysed by beta-carotene 3-hydroxylase: NMP03_06675.
  Phoenicoxanthin => Astaxanthin. Phoenicoxanthin + 2 Reduced ferredoxin + H+ + Oxygen <=> Astaxanthin + 2 Oxidized ferredoxin + H2O (R07572, EC 1.14.15.24). Catalysed by beta-carotene 3-hydroxylase: NMP03_06675.
  Prephytoene diphosphate => 15-cis-Phytoene. Prephytoene diphosphate <=> all-trans-Phytoene + Diphosphate (R07270, EC 2.5.1.32). Catalysed by 15-cis-phytoene synthase: NMP03_12375.
  all-trans-Neurosporene => Chloroxanthin. all-trans-Neurosporene + H2O <=> Chloroxanthin (R07532, EC 4.2.1.131). Catalysed by carotenoid 1,2-hydratase: NMP03_02100.
  Chloroxanthin => 3,4-Dihydrospheroidene. Chloroxanthin + S-Adenosyl-L-methionine <=> 3,4-Dihydrospheroidene + S-Adenosyl-L-homocysteine (R07533, EC 2.1.1.210). Catalysed by demethylspheroidene O-methyltransferase: NMP03_02110.
  Chloroxanthin <=> Demethylspheroidene (R07534, EC 1.3.99.27). Catalysed by 1-hydroxycarotenoid 3,4-desaturase: crtI.
  Demethylspheroidene => Spheroidene. Demethylspheroidene + S-Adenosyl-L-methionine <=> Spheroidene + S-Adenosyl-L-homocysteine (R07535, EC 2.1.1.210). Catalysed by demethylspheroidene O-methyltransferase: NMP03_02110.
  Spheroidene => Hydroxyspheroidene. Spheroidene + H2O <=> Hydroxyspheroidene (R07536, EC 4.2.1.131). Catalysed by carotenoid 1,2-hydratase: NMP03_02100.
  Spheroidenone => Hydroxyspheroidenone. Spheroidenone + H2O <=> Hydroxyspheroidenone (R07539, EC 4.2.1.131). Catalysed by carotenoid 1,2-hydratase: NMP03_02100.
  1-Hydroxy-1,2-dihydrolycopene => 3,4-Dihydroanhydrorhodovibrin. 1-Hydroxy-1,2-dihydrolycopene + S-Adenosyl-L-methionine <=> 3,4-Dihydroanhydrorhodovibrin + S-Adenosyl-L-homocysteine (R07527, EC 2.1.1.210). Catalysed by demethylspheroidene O-methyltransferase: NMP03_02110.
  3,4-Dihydroanhydrorhodovibrin => 3',4'-Dihydrorhodovibrin. 3,4-Dihydroanhydrorhodovibrin + H2O <=> 3',4'-Dihydrorhodovibrin (R07528, EC 4.2.1.131). Catalysed by carotenoid 1,2-hydratase: NMP03_02100.
  3',4'-Dihydrorhodovibrin => 3,4,3',4'-Tetrahydrospirilloxanthin. 3',4'-Dihydrorhodovibrin + S-Adenosyl-L-methionine <=> 3,4,3',4'-Tetrahydrospirilloxanthin + S-Adenosyl-L-homocysteine (R07529, EC 2.1.1.210). Catalysed by demethylspheroidene O-methyltransferase: NMP03_02110.
  Chlorobactene => Hydroxychlorobactene. Chlorobactene + H2O <=> Hydroxychlorobactene (R07543, EC 4.2.1.131). Catalysed by carotenoid 1,2-hydratase: NMP03_02100.
  1'-Hydroxy-gamma-carotene <=> 1'-Hydroxytorulene (R07517, EC 1.14.99.-). Catalysed by 1-hydroxycarotenoid 3,4-desaturase: crtI.
  alpha-Cryptoxanthin => Lutein. alpha-Cryptoxanthin + 2 Reduced ferredoxin + H+ + Oxygen <=> Lutein + 2 Oxidized ferredoxin + H2O (R07851, EC 1.14.15.24). Catalysed by beta-carotene 3-hydroxylase: NMP03_06675.
  Echinenone => 3'-Hydroxyechinenone. Echinenone + 2 Reduced ferredoxin + H+ + Oxygen <=> 3'-Hydroxyechinenone + 2 Oxidized ferredoxin + H2O (R07561, EC 1.14.15.24). Catalysed by beta-carotene 3-hydroxylase: NMP03_06675.
  3'-Hydroxyechinenone => Adonixanthin. 3'-Hydroxyechinenone + 2 Reduced ferredoxin + H+ + Oxygen <=> Adonixanthin + 2 Oxidized ferredoxin + H2O (R07569, EC 1.14.15.24). Catalysed by beta-carotene 3-hydroxylase: NMP03_06675.
  Echinenone => 3-Hydroxyechinenone. Echinenone + 2 Reduced ferredoxin + H+ + Oxygen <=> 3-Hydroxyechinenone + 2 Oxidized ferredoxin + H2O (R07562, EC 1.14.15.24). Catalysed by beta-carotene 3-hydroxylase: NMP03_06675.
  3-Hydroxyechinenone => Adonixanthin. 3-Hydroxyechinenone + 2 Reduced ferredoxin + H+ + Oxygen <=> Adonixanthin + 2 Oxidized ferredoxin + H2O (R07570, EC 1.14.15.24). Catalysed by beta-carotene 3-hydroxylase: NMP03_06675.

Modules complete in this genome
  Lycopene biosynthesis, geranylgeranyl-PP => lycopene (M00097)
  Spirilloxanthin biosynthesis, bacteria, lycopene => spirilloxanthin (M01039)
